7,8-dihydroneopterin triphosphate biosynthesis in Secundilactobacillus silagei JCM 19001

Class: Cofactor biosynthesis. Proteins placed by automatic annotation (unreviewed entries).

Sub-pathway: 7,8-dihydroneopterin triphosphate from GTP
Step 1 of 1: GTP cyclohydrolase I (EC 3.5.4.16). Genes: folE (IWT126_01569, A0A1Z5IIR5)
  GTP + H2O = 7,8-dihydroneopterin 3'-triphosphate + formate + H(+) [RHEA:17473]
